Pyrimidine catabolism in Millisia brevis NBRC 105863
Subsystem of EMBL GEMs Millisia brevis NBRC 105863, a genome-scale metabolic model of Millisia brevis NBRC 105863. It holds 3 reactions and 2 genes.
The model file names no subsystems; reactions are grouped by the subsystem or pathway that their identifiers have in BiGG, VMH, KEGG or MetaCyc, so a group may be only a fragment of its pathway.

1. Dihydropyrimidinase (5,6-dihydrouracil), EC 3.5.2.2
   5,6-dihydrouracil + H2O → H+ + N-Carbamoyl-beta-alanine  (cytosol)
   Genes: WP_066906556.1

2. B-ureidopropionase, EC 3.5.1.6
   2 H+ + H2O + N-Carbamoyl-beta-alanine → Beta-Alanine + CO2 + Ammonium  (cytosol)
   Genes: WP_066909115.1

3. Dihydrouracil dehydrogenase (NADP), EC 1.3.1.2
   5,6-dihydrouracil + NADP+ ⇌ H+ + NADPH + Uracil  (cytosol)

Genes: WP_066906556.1, WP_066909115.1